A KEGG organism pathway
Organism: Caprimulgus europaeus (Eurasian nightjar)
Derived from the reference map by orthology, which does not show that the pathway is active here.
Only part of this genome's gene assignments is listed here.

[Reaction sequence 1]
Step 1: L-Glutamate => gamma-L-Glutamyl-L-cysteine. ATP + L-Glutamate + L-Cysteine <=> ADP + Orthophosphate + gamma-L-Glutamyl-L-cysteine (R00894, EC 6.3.2.2). Catalysed by glutamate---cysteine ligase catalytic subunit: GCLC (306731578).
Step 2: gamma-L-Glutamyl-L-cysteine => Glutathione. ATP + gamma-L-Glutamyl-L-cysteine + Glycine <=> ADP + Orthophosphate + Glutathione (R00497, EC 6.3.2.3). Catalysed by glutathione synthase: GSS (306726134).

[Further reactions]
  gamma-L-Glutamyl-L-cysteine => L-Cysteine + 5-Oxoproline. gamma-L-Glutamyl-L-cysteine <=> 5-Oxoproline + L-Cysteine (R02743, EC 4.3.2.9). Catalysed by gamma-glutamylcyclotransferase: GGCT (306720827).
  NADPH + Glutathione disulfide => NADP+ + Glutathione. 2 Glutathione + NADP+ <=> Glutathione disulfide + NADPH + H+ (R00115, EC 1.8.1.7). Catalysed by glutathione reductase (NADPH): GSR (306717839).
  Glutathione => Glutathione disulfide. Hydrogen peroxide + 2 Glutathione <=> Glutathione disulfide + 2 H2O (R00274, EC 1.11.1.9). Catalysed by glutathione peroxidase: GPX3 (306721741), GPX7 (306723691), GPX1 (306723885), LOC306725293 (306725293), LOC306725294 (306725294), GPX8 (306731296).
  Glutathione => Cys-Gly + L-Glutamate. Glutathione + H2O <=> Cys-Gly + L-Glutamate (R00494, EC 3.4.19.13). Catalysed by gamma-glutamyltranspeptidase / glutathione hydrolase / leukotriene-C4 hydrolase: GGT5 (306726476), GGT1 (306726742).
  Cys-Gly => Glycine + L-Cysteine. Cys-Gly + H2O <=> L-Cysteine + Glycine (R00899, EC 3.4.11.2). Catalysed by aminopeptidase N: ANPEP (306719989).
  Glutathione + L-Amino acid => (5-L-Glutamyl)-L-amino acid + Cys-Gly. Glutathione + L-Amino acid <=> Cys-Gly + (5-L-Glutamyl)-L-amino acid (R01262, EC 2.3.2.2). Catalysed by gamma-glutamyltranspeptidase / glutathione hydrolase / leukotriene-C4 hydrolase: GGT5, GGT1.
  (5-L-Glutamyl)-L-amino acid <=> 5-Oxoproline + L-Amino acid (R03749, EC 4.3.2.9). Catalysed by gamma-glutamylcyclotransferase: GGCT.
  Glutathione => Glutathione disulfide. Insulin + 2 Glutathione <=> Reduced insulin + Glutathione disulfide (R02824, EC 1.8.4.2). Catalysed by protein-disulfide reductase (glutathione): TXNDC12 (306723382).
  RX + Glutathione => R-S-Glutathione. RX + Glutathione <=> Halide + R-S-Glutathione (R03522, EC 2.5.1.18). Catalysed by prostaglandin-H2 D-isomerase / glutathione transferase: HPGDS (306718181); glutathione S-transferase kappa 1: GSTK1 (306721136).
  R-S-Glutathione => R-S-Cysteinylglycine + L-Glutamate. R-S-Glutathione + H2O <=> R-S-Cysteinylglycine + L-Glutamate (R03916, EC 2.3.2.2). Catalysed by gamma-glutamyltranspeptidase / glutathione hydrolase / leukotriene-C4 hydrolase: GGT5, GGT1.
  R-S-Cysteinylglycine => S-Substituted L-cysteine + Glycine. R-S-Cysteinylglycine + H2O <=> S-Substituted L-cysteine + Glycine (R04951, EC 3.4.11.2). Catalysed by aminopeptidase N: ANPEP.
  Glutathione => Glutathione disulfide. Protein dithiol + Glutathione disulfide <=> Protein disulfide + 2 Glutathione (R03915, EC 1.8.4.2). Catalysed by protein-disulfide reductase (glutathione): TXNDC12.
  Glutathione <=> Cys-Gly + 5-Oxoproline (R11861, EC 4.3.2.7). Catalysed by glutathione-specific gamma-glutamylcyclotransferase: CHAC1 (306722320), CHAC2 (306732427).
  Glutathione => Glutathione disulfide. 2 Glutathione + ROOH <=> Glutathione disulfide + H2O + ROH (R12578, EC 1.11.1.27). Catalysed by peroxiredoxin 6: PRDX6 (306723495).
  Tryparedoxin => Tryparedoxin disulfide. 2'-Deoxyribonucleoside diphosphate + Tryparedoxin disulfide + H2O <=> Ribonucleoside diphosphate + Tryparedoxin (R08363, EC 1.17.4.1). Catalysed by ribonucleoside-diphosphate reductase subunit M2: RRM2B (306716975), RRM2 (306728491).
  Trypanothione => Trypanothione disulfide. 2'-Deoxyribonucleoside diphosphate + Trypanothione disulfide + H2O <=> Ribonucleoside diphosphate + Trypanothione (R08364, EC 1.17.4.1). Catalysed by ribonucleoside-diphosphate reductase subunit M2: RRM2B, RRM2.
  NADP+ => NADPH. Isocitrate + NADP+ <=> 2-Oxoglutarate + CO2 + NADPH + H+ (R00267, EC 1.1.1.42). Catalysed by isocitrate dehydrogenase: IDH2 (306720180), IDH1 (306722978).
  NADP+ => NADPH. 6-Phospho-D-gluconate + NADP+ <=> D-Ribulose 5-phosphate + CO2 + NADPH + H+ (R01528, EC 1.1.1.44). Catalysed by 6-phosphogluconate dehydrogenase: PGD (306728048).
  L-Ornithine => Putrescine. L-Ornithine <=> Putrescine + CO2 (R00670, EC 4.1.1.17). Catalysed by ornithine decarboxylase: ODC1 (306732201).

This pathway is Glutathione metabolism - Caprimulgus europaeus (Eurasian nightjar).
KEGG pathway ceur00480
Class: Metabolism > Metabolism of other amino acids
